Pathway: Mismatch repair - Symbiobacterium thermophilum
KEGG pathway sth03430
Organism: Symbiobacterium thermophilum (Prokaryotes > Bacteria > Clostridia > Symbiobacterium)
The steps and any description are KEGG's general ones. This genome's genes are matched to them by orthology.
Class: Genetic Information Processing > Replication and repair

[Genes]
- mutS (STH1757): DNA mismatch repair protein [K03555]
- mutS2 (STH1115): DNA mismatch repair protein [K07456]
- mutL (STH1748): DNA mismatch repair protein [K03572]
- STH1307: putative ATP-dependent DNA helicase [K03657; EC 5.6.2.4]
- STH2496: ATP-dependent DNA helicase [K03657; EC 5.6.2.4]
- STH2826: ATP-dependent DNA helicase [K03657; EC 5.6.2.4]
- STH2968: putative ATP-dependent DNA helicase [K03657; EC 5.6.2.4]
- STH611: ATP-dependent DNA helicase [K03657; EC 5.6.2.4]
- STH1846: exodeoxyribonuclease VII large subunit [K03601; EC 3.1.11.6]
- STH1845: exodeoxyribonuclease VII small subunit [K03602; EC 3.1.11.6]
- STH2439: single-strand DNA-specific exonuclease [K07462; EC 3.1.-.-]
- STH3320: single-strand DNA-binding protein [K03111]
- dnaE1 (STH659): DNA polymerase III alpha subunit [K02337; EC 2.7.7.7]
- dnaE3 (STH1512): DNA polymerase III alpha subunit [K03763; EC 2.7.7.7]
- STH2: DNA polymerase III beta subunit [K02338; EC 2.7.7.7]
- STH13: DNA polymerase III gamma and tau subunits [K02343; EC 2.7.7.7]
- STH475: conserved hypothetical protein [K02340; EC 2.7.7.7]
- STH3256: DNA polymerase III delta' subunit [K02341; EC 2.7.7.7]
- STH2271: DNA polymerase III-like protein [K02342; EC 2.7.7.7]
- STH2825: NAD-dependent DNA ligase [K01972; EC 6.5.1.2]
